Organism: Haloplanus aerogenes JCM 16430, genome GCF_003856835.1 (Euryarchaeota); 2 of 8 orthologous groups of one pathway present.

- SNZ1, Pyridoxal 5'-phosphate synthase subunit PdxS (COG0214; EC 4.3.3.6): DU502_RS15265 (WP_121921608.1, 299 aa)
- SNZ2, Pyridoxal 5'-phosphate synthase subunit PdxT (glutamine amidotransferase) (COG0311; EC 4.3.3.6): DU502_RS03205 (WP_121919812.1, 209 aa)
Not found in this genome: PdxB (COG1052), dxs (COG1154), pdxA (COG1995), pdxJ (COG0854), pdxK (COG2240), pdxH (COG0259)

Pathway or system: Pyridoxal phosphate biosynthesis.
